A KEGG organism pathway
Organism: Oreochromis niloticus (Nile tilapia) (Eukaryotes > Animals > Fishes > other Teleostei)
The steps and any description are KEGG's general ones. This genome's genes are matched to them by orthology.

Reaction sequence 1
Step 1: 1-Phosphatidyl-D-myo-inositol => (GlcNAc)1 (Ino-P)1. UDP-N-acetyl-D-glucosamine + 1-Phosphatidyl-D-myo-inositol <=> UDP + G00143 (R05916, EC 2.4.1.198). Catalysed by phosphatidylinositol N-acetylglucosaminyltransferase subunit A: piga (100698245); phosphatidylinositol N-acetylglucosaminyltransferase subunit H: pigh (100693596); phosphatidylinositol N-acetylglucosaminyltransferase subunit C: pigc (100705737); phosphatidylinositol N-acetylglucosaminyltransferase subunit Q: pigq (100704865); phosphatidylinositol N-acetylglucosaminyltransferase subunit P: pigp (100704124); dolichol phosphate-mannose biosynthesis regulatory protein: dpm2 (100700803); phosphatidylinositol N-acetylglucosaminyltransferase subunit Y: pyurf (100703680).
Step 2: (GlcNAc)1 (Ino-P)1 => (GlcN)1 (Ino-P)1. G00143 + H2O <=> G00144 + Acetate (R05917, EC 3.5.1.89). Catalysed by N-acetylglucosaminylphosphatidylinositol deacetylase: pigl (100708562).
Step 3: (GlcN)1 (Ino-P)1 => (GlcN)1 (Ino(acyl)-P)1. G00144 + Palmitoyl-CoA <=> G00145 + CoA (R05918, EC 2.3.-.-). Catalysed by glucosaminylphosphatidylinositol acyltransferase: pigw (100700321).
Step 4: (GlcN)1 (Ino(acyl)-P)1 => (GlcN)1 (Ino(acyl)-P)1 (Man)1. Dolichyl phosphate D-mannose + G00145 <=> Dolichyl phosphate + G00146 (R05919, EC 2.4.1.-). Catalysed by GPI mannosyltransferase 1 subunit M: pigm (100696854); GPI mannosyltransferase 1 subunit X: pigx (100709314).
Step 5: (GlcN)1 (Ino(acyl)-P)1 (Man)1 <=> (GlcN)1 (Ino(acyl)-P)1 (Man)2. G00146 + Dolichyl phosphate D-mannose <=> G13128 + Dolichyl phosphate (R12350, EC 2.4.1.-). Catalysed by GPI mannosyltransferase 2: pigv (100696205).
Step 6: (GlcN)1 (Ino(acyl)-P)1 (Man)2 <=> (GlcN)1 (Ino(acyl)-P)1 (Man)2 (EtN)1 (P)1. G13128 + Phosphatidylethanolamine <=> G00148 + 1,2-Diacyl-sn-glycerol (R12351, EC 2.7.-.-). Catalysed by GPI ethanolamine phosphate transferase 1: pign (100690276).
Step 7: (GlcN)1 (Ino(acyl)-P)1 (Man)2 (EtN)1 (P)1 => (GlcN)1 (Ino(acyl)-P)1 (Man)3 (EtN)1 (P)1. Dolichyl phosphate D-mannose + G00148 <=> Dolichyl phosphate + G00149 (R05922, EC 2.4.1.-). Catalysed by GPI mannosyltransferase 3: pigb (100708246).
Step 8: (GlcN)1 (Ino(acyl)-P)1 (Man)3 (EtN)1 (P)1 => (GlcN)1 (Ino(acyl)-P)1 (Man)3 (EtN)2 (P)2. Phosphatidylethanolamine + G00149 <=> 1,2-Diacyl-sn-glycerol + G13044 (R08107, EC 2.7.-.-). Catalysed by GPI ethanolamine phosphate transferase 2/3 subunit F: pigf (100708780); GPI ethanolamine phosphate transferase 3 subunit O: pigo (100709041).
Step 9: (GlcN)1 (Ino(acyl)-P)1 (Man)3 (EtN)2 (P)2 => (GlcN)1 (Ino(acyl)-P)1 (Man)3 (EtN)3 (P)3. Phosphatidylethanolamine + G13044 <=> 1,2-Diacyl-sn-glycerol + G13152 (R12702, EC 2.7.-.-). Catalysed by GPI ethanolamine phosphate transferase 2/3 subunit F: pigf; ethanolamine phosphate transferase 2 subunit G: pigg (100698607).

Reaction sequence 2 (genes listed for only part of it)
Step 1: C22970 => C22971. C22970 + H2O <=> C22971 + Hexadecanoic acid (R13398, EC 3.-.-.-). Catalysed by GPI inositol-deacylase: pgap1 (100692117).
Step 2: C22971 => C22963. C22971 + H2O <=> C22963 + Ethanolamine phosphate (R13399, EC 3.1.-.-). Catalysed by ethanolamine phosphate phosphodiesterase: mppe1 (100711040).
Step 3: C22963 => C22964. C22963 + H2O <=> C22964 + Unsaturated fatty acid (R13394, EC 3.1.1.-). Catalysed by post-GPI attachment to proteins factor 3: pgap3 (100709299).
Step 4: C22964 => C22965. Reaction R13396. No gene is listed for this step.

Further reactions
(GlcN)1 (Ino(acyl)-P)1 (Man)4 (EtN)1 (P)1 + Phosphatidylethanolamine => (GlcN)1 (Ino(acyl)-P)1 (Man)4 (EtN)2 (P)2. Phosphatidylethanolamine + G00140 <=> 1,2-Diacyl-sn-glycerol + G00141 (R05923, EC 2.7.-.-). Catalysed by GPI ethanolamine phosphate transferase 2/3 subunit F: pigf; GPI ethanolamine phosphate transferase 3 subunit O: pigo.
(GlcN)1 (Ino(acyl)-P)1 (Man)4 (EtN)2 (P)2 + Phosphatidylethanolamine => (GlcN)1 (Ino(acyl)-P)1 (Man)4 (EtN)3 (P)3. Phosphatidylethanolamine + G00141 <=> 1,2-Diacyl-sn-glycerol + G00151 (R05924, EC 2.7.-.-). Catalysed by GPI ethanolamine phosphate transferase 2/3 subunit F: pigf; ethanolamine phosphate transferase 2 subunit G: pigg.
C22972 => Hexadecanoic acid + C22966. C22972 + H2O <=> C22966 + Hexadecanoic acid (R12687, EC 3.-.-.-). Catalysed by GPI inositol-deacylase: pgap1.
C22966 => C22967. C22966 + H2O <=> C22967 + Unsaturated fatty acid (R13395, EC 3.1.1.-). Catalysed by post-GPI attachment to proteins factor 3: pgap3.
(GlcN)1 (Man)3 (EtN)2 (P)2 (protein)1 (Ino-P)1 => (GalNAc)1 (GlcN)1 (Man)3 (EtN)2 (P)2 (protein)1 (Ino-P)1. UDP-N-acetyl-D-galactosamine + G13046 <=> UDP + G13350 (R13390). Catalysed by post-GPI attachment to proteins factor 4: pgap4 (100708947).
(GalNAc)1 (GlcN)1 (Man)3 (EtN)2 (P)2 (protein)1 (Ino-P)1 => (Gal)1 (GalNAc)1 (GlcN)1 (Man)3 (EtN)2 (P)2 (protein)1 (Ino-P)1. UDP-D-galactose + G13350 <=> UDP + G13351 (R13391, EC 2.4.1.62). Catalysed by ganglioside galactosyltransferase: b3galt4 (102079080).

Other genes on the map
gpaa1 (100703222): GPI-anchor transamidase subunit GAA1 [K05289]
pigk (100693884): GPI-anchor transamidase subunit K [K05290]
pigs (100704794): GPI-anchor transamidase subunit S [K05291]
pigt (100701001): GPI-anchor transamidase subunit T [K05292]
pigu (100693452): GPI-anchor transamidase subunit U [K05293]

The pathway described above: Glycosylphosphatidylinositol (GPI)-anchor biosynthesis - Oreochromis niloticus (Nile tilapia)
KEGG pathway onl00563
Class: Metabolism > Glycan biosynthesis and metabolism

Cell surface proteins can be attached to the cell membrane via the glycolipid structure called glycosylphosphatidylinositol (GPI) anchor. Hundreds of GPI-anchored proteins have been identified in many eukaryotes ranging from protozoa and fungi to mammals. All protein-linked GPI anchors share a common core structure, characterized by the substructure Man (a1-4) GlcN (a1-6) myo-inositol-1P-lipid. Biosynthesis of GPI anchors proceeds in three stages: (i) preassembly of a GPI precursor in the ER membrane, (ii) attachment of the GPI to the C-terminus of a newly synthesized protein in the lumen of the ER, and (iii) lipid remodeling and/or carbohydrate side-chain modifications in the ER and the Golgi. Defects of GPI anchor biosynthesis gene result in a genetic disorder, paroxysmal nocturnal hemoglobinuria.

Modules complete in this genome
GPI-anchor biosynthesis, core oligosaccharide (M00065)
GPI-anchor remodeling (M00983)
